XMP biosynthesis via de novo pathway in Terrimesophilobacter mesophilus

Class: Purine metabolism. Proteins placed by automatic annotation (unreviewed entries).

Sub-pathway: XMP from IMP
Step 1 of 1: IMP dehydrogenase (EC 1.1.1.205). Genes: guaB (E3N84_06105, A0A4V6QGE5)
  IMP + NAD(+) + H2O = XMP + NADH + H(+) [RHEA:11708]
